Organism: Rhodobium orientis. Proteins placed by automatic annotation (unreviewed entries).

Sub-pathway: IMP from hypoxanthine
Step 1 of 1: hypoxanthine phosphoribosyltransferase (EC 2.4.2.8). Genes: hpt (CH339_20775, A0A327JFH0)
  GMP + diphosphate = guanine + 5-phospho-alpha-D-ribose 1-diphosphate [RHEA:25424]
  IMP + diphosphate = hypoxanthine + 5-phospho-alpha-D-ribose 1-diphosphate [RHEA:17973]

Pathway: IMP biosynthesis via salvage pathway (purine metabolism) in Rhodobium orientis.
